244447 (GEMsforTrophicLevels): Chondroitin / heparan sulfate biosynthesis
Organism: Cynoglossus semilaevis
45 reactions and 58 genes.

- [protein]-L-serine + UDP-xylose -> H+ + UDP + Xyl-L-Ser-[protein] in the endoplasmic reticulum. HMR_7200 (EC 2.4.2.26), encoded by LOC103393434 or xylt1 or xylt2.
- UDP-galactose + Xyl-L-Ser-[protein] -> Gal-Xyl-L-Ser-[protein] + H+ + UDP in the Golgi apparatus. HMR_7202 (EC 2.4.1.133), encoded by b4galt7.
- Gal-Xyl-L-Ser-[protein] + UDP-galactose -> Gal2-Xyl-L-Ser-[protein] + H+ + UDP in the Golgi apparatus. HMR_7203 (EC 2.4.1.134), encoded by b3galt6.
- Gal2-Xyl-L-Ser-[protein] + UDP-glucuronate -> 3-beta-D-glucuronosyl-3-beta-D-galactosyl-4-beta-D-galactosyl-O-beta-D-xylosylprotein + H+ + UDP in the Golgi apparatus. HMR_7205 (EC 2.4.1.135), encoded by LOC103377670 or LOC103399064 or b3gat1b or b3gat3.
- 3-beta-D-glucuronosyl-3-beta-D-galactosyl-4-beta-D-galactosyl-O-beta-D-xylosylprotein + UDP-N-acetyl-D-galactosamine -> chondroitin sulfate precursor (GalNAc-GlcA-(Gal)2-Xyl-L-Ser (protein)) + H+ + UDP in the Golgi apparatus. HMR_7206 (EC 2.4.1.174), encoded by csgalnact1a or csgalnact2 or LOC103397716.
- chondroitin sulfate precursor (GalNAc-GlcA-(Gal)2-Xyl-L-Ser (protein)) + 2 PAPS -> chondroitin sulfate A (GalNAc4S-GlcA), B (IdoA2S-GalNAc4S), and E (GalNAc4,6diS-GlcA), precursor 1 + 2 H+ + 2 PAP in the Golgi apparatus. HMR_7491 (EC 2.8.2.5, 2.8.2.35), encoded by chst11 or chst14 or LOC103384816 or LOC103393294 or LOC103386337.
- chondroitin sulfate A (GalNAc4S-GlcA), B (IdoA2S-GalNAc4S), and E (GalNAc4,6diS-GlcA), precursor 1 + 2 PAPS -> chondroitin sulfate E (GalNAc4,6diS-GlcA), precursor 2 + 2 H+ + 2 PAP in the Golgi apparatus. HMR_7492 (EC 2.8.2.17), encoded by chst7.
- chondroitin sulfate E (GalNAc4,6diS-GlcA), precursor 2 + UDP-glucuronate -> chondroitin sulfate E (GalNAc4,6diS-GlcA), precursor 3 + H+ + UDP in the Golgi apparatus. HMR_7493 (EC 2.4.1.175, 2.4.1.226), encoded by chsy1 or chpf2.
- chondroitin sulfate E (GalNAc4,6diS-GlcA), precursor 3 + UDP-N-acetylglucosamine -> chondroitin sulfate E (GalNAc4,6diS-GlcA), precursor 4 + H+ + UDP in the Golgi apparatus. HMR_7494 (EC 2.4.1.226), encoded by csgalnact1a or chsy1 or csgalnact2 or LOC103397716 or chpf2.
- chondroitin sulfate E (GalNAc4,6diS-GlcA), precursor 4 + PAPS -> chondroitin sulfate E (GalNAc4,6diS-GlcA), precursor 5a + H+ + PAP in the Golgi apparatus. HMR_7551, encoded by chst11 or chst14 or LOC103384816 or LOC103393294 or LOC103386337.
- chondroitin sulfate E (GalNAc4,6diS-GlcA), precursor 5a + PAPS -> chondroitin sulfate E (GalNAc4,6diS-GlcA) proteoglycan + H+ + PAP in the Golgi apparatus. HMR_7553 (EC 2.8.2.17), encoded by chst7.
- chondroitin sulfate E (GalNAc4,6diS-GlcA), precursor 4 + PAPS -> chondroitin sulfate E (GalNAc4,6diS-GlcA), precursor 5b + H+ + PAP in the Golgi apparatus. HMR_7552 (EC 2.8.2.17, 2.8.2.33), encoded by LOC103387222 or ENSCSEG00000004767 or ENSCSEG00000005312 or chst7 or LOC103386296 or LOC103386507 or LOC103386509 or chst3b or chst15b or LOC103386852.
- chondroitin sulfate E (GalNAc4,6diS-GlcA), precursor 5b + PAPS -> chondroitin sulfate E (GalNAc4,6diS-GlcA) proteoglycan + H+ + PAP in the Golgi apparatus. HMR_7554, no gene assigned. PMID 10956661.
- chondroitin sulfate A (GalNAc4S-GlcA), B (IdoA2S-GalNAc4S), and E (GalNAc4,6diS-GlcA), precursor 1 + UDP-glucuronate -> chondroitin sulfate A (GalNAc4S-GlcA) and B (IdoA2S-GalNAc4S), precursor 2 + H+ + UDP in the Golgi apparatus. HMR_7495 (EC 2.4.1.175, 2.4.1.226), encoded by chsy1 or chpf2.
- chondroitin sulfate A (GalNAc4S-GlcA) and B (IdoA2S-GalNAc4S), precursor 2 + UDP-N-acetylglucosamine -> chondroitin sulfate A (GalNAc4S-GlcA) and B (IdoA2S-GalNAc4S), precursor 3 + H+ + UDP in the Golgi apparatus. HMR_7496 (EC 2.4.1.226), encoded by csgalnact1a or chsy1 or csgalnact2 or LOC103397716 or chpf2.
- chondroitin sulfate A (GalNAc4S-GlcA) and B (IdoA2S-GalNAc4S), precursor 3 -> chondroitin sulfate B (IdoA2S-GalNAc4S), precursor 4 in the Golgi apparatus. HMR_7497, no gene assigned.
- chondroitin sulfate B (IdoA2S-GalNAc4S), precursor 4 + PAPS -> chondroitin sulfate B (IdoA2S-GalNAc4s), precursor 5 + H+ + PAP in the Golgi apparatus. HMR_7509 (EC 2.8.2.5, 2.8.2.35), encoded by chst11 or chst14 or LOC103384816 or LOC103393294 or LOC103386337.
- chondroitin sulfate B (IdoA2S-GalNAc4s), precursor 5 + PAPS -> chondroitin sulfate B - dermatan sulfate (IdoA2S-GalNAc4S) proteoglycan + H+ + PAP in the Golgi apparatus. HMR_7510 (EC 5.1.3.19, 2.8.2.-), encoded by usta or dse.
- chondroitin sulfate A (GalNAc4S-GlcA) and B (IdoA2S-GalNAc4S), precursor 3 + PAPS -> chondroitin sulfate A (GalNAc4S-GlcA) proteoglycan + H+ + PAP in the Golgi apparatus. HMR_7498, encoded by chst11 or chst14 or LOC103384816 or LOC103393294 or LOC103386337.
- chondroitin sulfate precursor (GalNAc-GlcA-(Gal)2-Xyl-L-Ser (protein)) + 2 PAPS -> chondroitin sulfate C (GalNAc6S-GlcA) and D (GlcNAc6S-GlcA2S), precursor 1 + 2 H+ + 2 PAP in the Golgi apparatus. HMR_7519 (EC 2.8.2.17, 2.8.2.33), encoded by LOC103387222 or ENSCSEG00000004767 or ENSCSEG00000005312 or chst7 or LOC103386296 or LOC103386507 or LOC103386509 or chst3b or chst15b or LOC103386852.
- chondroitin sulfate C (GalNAc6S-GlcA) and D (GlcNAc6S-GlcA2S), precursor 1 + 2 PAPS -> chondroitin sulfate E (GalNAc4,6diS-GlcA), precursor 2 + 2 H+ + 2 PAP in the Golgi apparatus. HMR_7490, no gene assigned.
- chondroitin sulfate C (GalNAc6S-GlcA) and D (GlcNAc6S-GlcA2S), precursor 1 + UDP-glucuronate -> chondroitin sulfate C (GalNAc6S-GlcA), precursor 2 + H+ + UDP in the Golgi apparatus. HMR_7520 (EC 2.4.1.175, 2.4.1.226), encoded by chsy1 or chpf2.
- chondroitin sulfate C (GalNAc6S-GlcA), precursor 2 + UDP-N-acetylglucosamine -> chondroitin sulfate C (GalNAc6S-GlcA), precursor 3 + H+ + UDP in the Golgi apparatus. HMR_7521 (EC 2.4.1.226), encoded by csgalnact1a or chsy1 or csgalnact2 or LOC103397716 or chpf2.
- chondroitin sulfate C (GalNAc6S-GlcA), precursor 3 + PAPS -> chondroitin sulfate C (GalNAc6S-GlcA) proteoglycan + H+ + PAP in the Golgi apparatus. HMR_7522 (EC 2.8.2.17, 2.8.2.33), encoded by LOC103387222 or ENSCSEG00000004767 or ENSCSEG00000005312 or chst7 or LOC103386296 or LOC103386507 or LOC103386509 or chst3b or chst15b or LOC103386852.
- chondroitin sulfate C (GalNAc6S-GlcA) and D (GlcNAc6S-GlcA2S), precursor 1 + PAPS -> chondroitin sulfate D (GlcNAc6S-GlcA2S) precursor 2 + H+ + PAP in the Golgi apparatus. HMR_7534 (EC 2.8.2.-), encoded by usta.
- chondroitin sulfate D (GlcNAc6S-GlcA2S) precursor 2 + UDP-glucuronate -> chondroitin sulfate D (GlcNAc6S-GlcA2S), precursor 3 + H+ + UDP in the Golgi apparatus. HMR_7535 (EC 2.4.1.175, 2.4.1.226), encoded by chsy1 or chpf2.
- chondroitin sulfate D (GlcNAc6S-GlcA2S), precursor 3 + UDP-N-acetylglucosamine -> chondroitin sulfate D (GlcNAc6S-GlcA2S), precursor 4 + H+ + UDP in the Golgi apparatus. HMR_7536 (EC 2.4.1.226), encoded by csgalnact1a or chsy1 or csgalnact2 or LOC103397716 or chpf2.
- chondroitin sulfate D (GlcNAc6S-GlcA2S), precursor 4 + PAPS -> chondroitin sulfate D (GlcNAc6S-GlcA2S), precursor 5 + H+ + PAP in the Golgi apparatus. HMR_7537 (EC 2.8.2.17, 2.8.2.33), encoded by LOC103387222 or ENSCSEG00000004767 or ENSCSEG00000005312 or chst7 or LOC103386296 or LOC103386507 or LOC103386509 or chst3b or chst15b or LOC103386852.
- chondroitin sulfate D (GlcNAc6S-GlcA2S), precursor 5 + PAPS -> chondroitin sulfate D (GlcNAc6S-GlcA2S) proteoglycan + H+ + PAP in the Golgi apparatus. HMR_7538 (EC 2.8.2.-), encoded by usta.
- 3-beta-D-glucuronosyl-3-beta-D-galactosyl-4-beta-D-galactosyl-O-beta-D-xylosylprotein + UDP-N-acetylglucosamine -> H+ + heparan sulfate, precursor 1 + UDP in the Golgi apparatus. HMR_7207 (EC 2.4.1.223), encoded by extl3 or extl2.
- heparan sulfate, precursor 1 + UDP-glucuronate -> H+ + heparan sulfate, precursor 2 + UDP in the Golgi apparatus. HMR_7208 (EC 2.4.1.224, 2.4.1.225), encoded by (LOC103388612 or LOC103394040) and ext2.
- heparan sulfate, precursor 2 + UDP-N-acetylglucosamine -> H+ + heparan sulfate, precursor 3 + UDP in the Golgi apparatus. HMR_7209 (EC 2.4.1.223, 2.4.1.224, 2.4.1.225), encoded by ((LOC103388612 or LOC103394040) and ext2) or LOC103381137 or extl3 or ext1c.
- heparan sulfate, precursor 3 + UDP-glucuronate -> H+ + heparan sulfate, precursor 4 + UDP in the Golgi apparatus. HMR_7210 (EC 2.4.1.224, 2.4.1.225), encoded by (LOC103388612 or LOC103394040) and ext2.
- heparan sulfate, precursor 4 + UDP-N-acetylglucosamine -> H+ + heparan sulfate, precursor 5 + UDP in the Golgi apparatus. HMR_7211 (EC 2.4.1.223, 2.4.1.224, 2.4.1.225), encoded by ((LOC103388612 or LOC103394040) and ext2) or LOC103381137 or extl3 or ext1c.
- heparan sulfate, precursor 5 + UDP-glucuronate -> H+ + heparan sulfate, precursor 6 + UDP in the Golgi apparatus. HMR_7212 (EC 2.4.1.224, 2.4.1.225), encoded by (LOC103388612 or LOC103394040) and ext2.
- heparan sulfate, precursor 6 + UDP-N-acetylglucosamine -> H+ + heparan sulfate, precursor 7 + UDP in the Golgi apparatus. HMR_7213 (EC 2.4.1.223, 2.4.1.224, 2.4.1.225), encoded by ((LOC103388612 or LOC103394040) and ext2) or LOC103381137 or extl3 or ext1c.
- heparan sulfate, precursor 7 + UDP-glucuronate -> H+ + heparan sulfate, precursor 8 + UDP in the Golgi apparatus. HMR_7214 (EC 2.4.1.224, 2.4.1.225), encoded by (LOC103388612 or LOC103394040) and ext2.
- heparan sulfate, precursor 8 + UDP-N-acetylglucosamine -> H+ + heparan sulfate, precursor 9 + UDP in the Golgi apparatus. HMR_7215 (EC 2.4.1.223, 2.4.1.224, 2.4.1.225), encoded by ((LOC103388612 or LOC103394040) and ext2) or LOC103381137 or extl3 or ext1c.
- 4 H2O + heparan sulfate, precursor 9 + 4 PAPS -> 4 acetate + 4 H+ + heparan sulfate, precursor 10 + 4 PAP in the Golgi apparatus. HMR_7216 (EC 2.8.2.8), encoded by LOC103382323 or ndst3 or ndst1b or hs3st3b1a or LOC103393081 or LOC103387783.
- heparan sulfate, precursor 10 -> heparan sulfate, precursor 11 in the Golgi apparatus. HMR_7217 (EC 5.1.3.17), encoded by glceb.
- heparan sulfate, precursor 11 + 2 PAPS -> 2 H+ + heparan sulfate, precursor 12 + 2 PAP in the Golgi apparatus. HMR_7218 (EC 2.8.2.-), encoded by LOC103376823 or hs2st1a.
- heparan sulfate, precursor 12 + 3 PAPS -> 3 H+ + heparan sulfate, precursor 13 + 3 PAP in the Golgi apparatus. HMR_7219 (EC 2.8.2.-), encoded by ENSCSEG00000005316 or hs6st1a or hs6st2 or ENSCSEG00000013561.
- heparan sulfate, precursor 13 + PAPS -> H+ + heparan sulfate, precursor 14 + PAP in the Golgi apparatus. HMR_7220 (EC 2.8.2.23), encoded by ENSCSEG00000003153 or hs3st4 or ENSCSEG00000016969.
- heparan sulfate, precursor 14 + PAPS -> H+ + heparan sulfate, precursor 15 + PAP in the Golgi apparatus. HMR_7221 (EC 2.8.2.23, 2.8.2.29), encoded by LOC103399474 or hs3st2 or hs3st4 or ENSCSEG00000016969.
- heparan sulfate, precursor 15 + PAPS -> H+ + heparan sulfate proteoglycan + PAP in the Golgi apparatus. HMR_7222 (EC 2.8.2.23, 2.8.2.30), encoded by LOC103382323 or ENSCSEG00000003153 or hs3st1l1 or hs3st4 or hs3st3b1a or LOC103393081 or ENSCSEG00000016969 or hs3st1l2.